RNA processing > pre-RNA splicing > U2-type-intron-specific major spliceosome > U2 small nuclear ribonucleoprotein particle (snRNP) > pre-mRNA splicing factor (SF1)
Oryza sativa Japonica Group, MapMan bin assignment (MapMan store resource 541)

Identifier: 16.1.1.2.8
Parent bin: RNA processing > pre-RNA splicing > U2-type-intron-specific major spliceosome > U2 small nuclear ribonucleoprotein particle (snRNP)

Genes assigned to this bin (1):
- LOC9268114 (splicing factor-like protein 1)
